SRR22360834_bin.10 (ParkinsonLab/Chicken_microbiome): bile acids 3-O-epimerization
Organism: Candidatus Heritagella intestinalis
8 reactions and 2 genes.

- NAD + Lithocholate <-> H+ + NADH + 3-Oxo-5beta-cholanate in the cytosol. 3alpha-Hydroxy-5beta-cholanate:NAD+ oxidoreductase (EC 1.1.1.52), encoded by k141_17797_31_1389.
- NAD + Isolithocholate <-> H+ + NADH + 3-Oxo-5beta-cholanate in the cytosol. 3beta-hydroxycholanate 3-dehydrogenase (NAD+) forming isoLCA (EC 1.1.1.391), encoded by k141_68007_2474_3253.
- NAD + Cholate <-> H+ + NADH + (5beta,7alpha,12alpha)-7,12-dihydroxy-3-oxocholan-24-oate in the cytosol. 3,7,12-trioxo-5beta-cholanate dehydrogenase (EC 1.1.1.52), encoded by k141_17797_31_1389.
- H+ + NADH + (5beta,7alpha,12alpha)-7,12-dihydroxy-3-oxocholan-24-oate <-> NAD + (3beta,5beta,7alpha,12alpha)-3,7,12-trihydroxycholan-24-oate in the cytosol. 3beta-hydroxysteroid dehydrogenase (EC 1.1.1.391), encoded by k141_68007_2474_3253.
- NAD + 3beta,12alpha-dihydroxy-5beta-cholan-24-oate <-> H+ + NADH + (5beta,12alpha)-12-hydroxy-3-oxocholan-24-oate in the cytosol. 3beta-hydroxycholanate 3-dehydrogenase (NAD+) forming isoDCA (EC 1.1.1.391), encoded by k141_68007_2474_3253.
- NAD + Deoxycholate <-> H+ + NADH + (5beta,12alpha)-12-hydroxy-3-oxocholan-24-oate in the cytosol. 3alpha-hydroxycholanate dehydrogenase (NAD+) utilizing DCA (EC 1.1.1.52), encoded by k141_17797_31_1389.
- NAD [cytosol] + Cholate [extracellular space] <-> H+ [cytosol] + NADH [cytosol] + (5beta,7alpha,12alpha)-7,12-dihydroxy-3-oxocholan-24-oate [extracellular space]. 3-alpha hydroxysteroid dehydrogenase, NAD+ dependent (EC 1.1.1.52), encoded by k141_17797_31_1389.
- H+ [cytosol] + NADH [cytosol] + (5beta,7alpha,12alpha)-7,12-dihydroxy-3-oxocholan-24-oate [extracellular space] <-> NAD [cytosol] + (3beta,5beta,7alpha,12alpha)-3,7,12-trihydroxycholan-24-oate [extracellular space]. 3-beta hydroxysteroid dehydrogenase, NAD+ dependent (EC 1.1.1.391), encoded by k141_68007_2474_3253.